Bacterial invasion of epithelial cells - Providencia rettgeri
KEGG pathway prg05100
Organism: Providencia rettgeri (Prokaryotes > Bacteria > Enterobacteria > Providencia)
The steps and any description are KEGG's general ones. This genome's genes are matched to them by orthology.
Class: Human Diseases > Infectious disease: bacterial

Many pathogenic bacteria can invade phagocytic and non-phagocytic cells and colonize them intracellularly, then become disseminated to other cells. Invasive bacteria induce their own uptake by non-phagocytic host cells (e.g. epithelial cells) using two mechanisms referred to as zipper model and trigger model. Listeria, Staphylococcus, Streptococcus, and Yersinia are examples of bacteria that enter using the zipper model. These bacteria express proteins on their surfaces that interact with cellular receptors, initiating signalling cascades that result in close apposition of the cellular membrane around the entering bacteria. Shigella and Salmonella are the examples of bacteria entering cells using the trigger model. These bacteria use type III secretion systems to inject protein effectors that interact with the actin cytoskeleton.

[Genes]
- RB151_005190: Invasin [K13735]
- RB151_002120: Invasion plasmid antigen IpaD [K13287]
- sipB (RB151_002100): Cell invasion protein SipB [K13285]
